Selenocompound metabolism - Microbacterium limosum
KEGG pathway mliy00450
Organism: Microbacterium limosum (Prokaryotes > Bacteria > Actinomycetota > Microbacterium)
The steps and any description are KEGG's general ones. This genome's genes are matched to them by orthology.
Class: Metabolism > Metabolism of other amino acids

Reactions:
  L-Selenocysteine => L-Alanine + Hydrogen selenide. L-Selenocysteine + Reduced acceptor <=> Hydrogen selenide + L-Alanine + Acceptor (R03599, EC 4.4.1.16). Catalysed by cysteine desulfurase / selenocysteine lyase: RYJ27_00375.
  Selenate => Adenylyl selenate. ATP + Selenate <=> Diphosphate + Adenylyl selenate (R04929, EC 2.7.7.4). Catalysed by sulfate adenylyltransferase subunit 1: RYJ27_12840; sulfate adenylyltransferase subunit 2: cysD (RYJ27_12835).
  L-Selenocystathionine => Selenohomocysteine. L-Selenocystathionine + H2O <=> Selenohomocysteine + Ammonia + Pyruvate (R04941, EC 4.4.1.13). Catalysed by cysteine-S-conjugate beta-lyase: RYJ27_06935.
  Selenohomocysteine => L-Selenomethionine. Selenohomocysteine + 5-Methyltetrahydropteroyltri-L-glutamate <=> L-Selenomethionine + Tetrahydropteroyltri-L-glutamate (R09365, EC 2.1.1.14). Catalysed by 5-methyltetrahydropteroyltriglutamate--homocysteine methyltransferase: RYJ27_06245.
  L-Selenomethionine => Selenomethionyl-tRNA(Met). ATP + L-Selenomethionine + tRNA(Met) <=> AMP + Diphosphate + Selenomethionyl-tRNA(Met) (R04773, EC 6.1.1.10). Catalysed by methionyl-tRNA synthetase: metG (RYJ27_09735).
  Selenate => Selenite. Selenite + H2O + Ferricytochrome c <=> Selenate + Ferrocytochrome c (R07229, EC 1.97.1.9). Catalysed by putative selenate reductase molybdopterin-binding subunit: RYJ27_00525.
  Selenite => Hydrogen selenide. Hydrogen selenide + 3 NADP+ + 3 H2O <=> Selenite + 3 NADPH + 5 H+ (R03596, EC 1.8.1.9). Catalysed by thioredoxin reductase (NADPH): RYJ27_04110, RYJ27_10725, trxB (RYJ27_13435).
  Methylselenic acid => Methaneselenol. 2 NADPH + 2 H+ + Methylselenic acid <=> 2 NADP+ + 2 H2O + Methaneselenol (R09372, EC 1.8.1.9). Catalysed by thioredoxin reductase (NADPH): RYJ27_04110, RYJ27_10725, trxB.
